MapMan bin: Protein homeostasis > ubiquitin-proteasome system > ubiquitin-fold protein deconjugation > RUB deconjugation > deneddylase activities
Species: Brassica napus
Database: MapMan bin assignment (PLAZA 5.0)
Identifier: 19.2.3.3.2
Parent bin: Protein homeostasis > ubiquitin-proteasome system > ubiquitin-fold protein deconjugation > RUB deconjugation
Child terms with annotated genes: Protein homeostasis > ubiquitin-proteasome system > ubiquitin-fold protein deconjugation > RUB deconjugation > deneddylase activities > hydrolase (UCH1/2) (4); Protein homeostasis > ubiquitin-proteasome system > ubiquitin-fold protein deconjugation > RUB deconjugation > deneddylase activities > hydrolase (UCH3) (4); Protein homeostasis > ubiquitin-proteasome system > ubiquitin-fold protein deconjugation > RUB deconjugation > deneddylase activities > deneddylase (DEN1) (4)

Protein homeostasis > ubiquitin-proteasome system > ubiquitin-fold protein deconjugation > RUB deconjugation > deneddylase activities > hydrolase (UCH1/2) (4):
- A03p07670
- A07p32920
- C03p08910
- C06p39140

Protein homeostasis > ubiquitin-proteasome system > ubiquitin-fold protein deconjugation > RUB deconjugation > deneddylase activities > hydrolase (UCH3) (4):
- A01p09590
- A03p50490
- C01p11160
- C07p48810

Protein homeostasis > ubiquitin-proteasome system > ubiquitin-fold protein deconjugation > RUB deconjugation > deneddylase activities > deneddylase (DEN1) (4):
A10p17340, C03p13030, A03p11310, C09p52680
